Organism: Coniochaeta ligniaria NRRL 30616. Proteins placed by automatic annotation (unreviewed entries).

Member: tRNA (guanine(46)-N(7))-methyltransferase (EC 2.1.1.33). Genes: TRM8 (CONLIGDRAFT_582841, A0A1J7J811)
  guanosine(46) in tRNA + S-adenosyl-L-methionine = N(7)-methylguanosine(46) in tRNA + S-adenosyl-L-homocysteine [RHEA:42708]
Other members. Genes: CONLIGDRAFT_675826 (A0A1J7K3W1)

Pathway: N(7)-methylguanine-tRNA biosynthesis (trna modification) in Coniochaeta ligniaria NRRL 30616.
